Organism: Amycolatopsis rifamycinica. Proteins placed by automatic annotation (unreviewed entries).

Sub-pathway: 4-amino-2-methyl-5-diphosphomethylpyrimidine from 5-amino-1-(5-phospho-D-ribosyl)imidazole
Step 2 of 3: hydroxymethylpyrimidine kinase (EC 2.7.1.49); phosphooxymethylpyrimidine kinase (EC 2.7.4.7). Genes: DV20_21225 (A0A066U040), DV20_21245 (A0A066U8M7)
  4-amino-5-hydroxymethyl-2-methylpyrimidine + ATP = 4-amino-2-methyl-5-(phosphooxymethyl)pyrimidine + ADP + H(+) [RHEA:23096]
  4-amino-2-methyl-5-(phosphooxymethyl)pyrimidine + ATP = 4-amino-2-methyl-5-(diphosphooxymethyl)pyrimidine + ADP [RHEA:19893]

Sub-pathway: thiamine phosphate from 4-amino-2-methyl-5-diphosphomethylpyrimidine and 4-methyl-5-(2-phosphoethyl)-thiazole
Step 1 of 1: thiamine phosphate synthase (EC 2.5.1.3). Genes: thiE (DV20_21185, A0A066U8B0)
  4-methyl-5-(2-phosphooxyethyl)-thiazole + 4-amino-2-methyl-5-(diphosphooxymethyl)pyrimidine + H(+) = thiamine phosphate + diphosphate [RHEA:22328]
  2-[(2R,5Z)-2-carboxy-4-methylthiazol-5(2H)-ylidene]ethyl phosphate + 4-amino-2-methyl-5-(diphosphooxymethyl)pyrimidine + 2 H(+) = thiamine phosphate + CO2 + diphosphate [RHEA:47844]
  2-(2-carboxy-4-methylthiazol-5-yl)ethyl phosphate + 4-amino-2-methyl-5-(diphosphooxymethyl)pyrimidine + 2 H(+) = thiamine phosphate + CO2 + diphosphate [RHEA:47848]

Sub-pathway: thiamine diphosphate from thiamine phosphate
Step 1 of 1: thiamine-phosphate kinase (EC 2.7.4.16). Genes: thiL (DV20_15765, A0A066U2M1), thiL (DV20_07340, A0A066UAE5)
  thiamine phosphate + ATP = thiamine diphosphate + ADP [RHEA:15913]

Not placed at a step:
Member: glycine oxidase (EC 1.4.3.19). Genes: DV20_21190 (A0A066U8L6)
  glycine + O2 + H2O = glyoxylate + H2O2 + NH4(+) [RHEA:11532]
Member: phosphomethylpyrimidine synthase (EC 4.1.99.17). Genes: thiC (DV20_21250, A0A066U045)
  5-amino-1-(5-phospho-beta-D-ribosyl)imidazole + S-adenosyl-L-methionine = 4-amino-2-methyl-5-(phosphooxymethyl)pyrimidine + CO + 5'-deoxyadenosine + formate + L-methionine + 3 H(+) [RHEA:24840]
Member: thiazole synthase (EC 2.8.1.10). Genes: thiG (DV20_21200, A0A066TZ35)
  [ThiS sulfur-carrier protein]-C-terminal-Gly-aminoethanethioate + 2-iminoacetate + 1-deoxy-D-xylulose 5-phosphate = [ThiS sulfur-carrier protein]-C-terminal Gly-Gly + 2-[(2R,5Z)-2-carboxy-4-methylthiazol-5(2H)-ylidene]ethyl phosphate + 2 H2O + H(+) [RHEA:26297]

Pathway: thiamine diphosphate biosynthesis (cofactor biosynthesis) in Amycolatopsis rifamycinica.
